Pathway: FoxO signaling pathway - Lytechinus pictus (painted urchin)
KEGG pathway lpic04068
Organism: Lytechinus pictus (painted urchin) (Eukaryotes > Animals > other Deuterostomes > Echinoderms)
The steps and any description are KEGG's general ones. This genome's genes are matched to them by orthology.
Class: Environmental Information Processing > Signal transduction

The forkhead box O (FOXO) family of transcription factors regulates the expression of genes in cellular physiological events including apoptosis, cell-cycle control, glucose metabolism, oxidative stress resistance, and longevity. A central regulatory mechanism of FOXO proteins is phosphorylation by the serine-threonine kinase Akt/protein kinase B (Akt/PKB), downstream of phosphatidylinositol 3-kinase (PI3K), in response to insulin or several growth factors. Phosphorylation at three conserved residues results in the export of FOXO proteins from the nucleus to the cytoplasm, thereby decreasing expression of FOXO target genes. In contrast, the stress-activated c-Jun N-terminal kinase (JNK) and the energy sensing AMP-activated protein kinase (AMPK), upon oxidative and nutrient stress stimuli phosphorylate and activate FoxOs. Aside from PKB, JNK and AMPK, FOXOs are regulated by multiple players through several post-translational modifications, including phosphorylation, but also acetylation, methylation and ubiquitylation.

Interactions and regulation (reference wiring, genes placed by orthology)
  129264215 [TGFB2] activates 129255925 [TGFBR1]/129256625 [TGFBR2].
  129255925 [TGFBR1]/129256625 [TGFBR2] activates 129255841 [SMAD3].
  129257547 [SMAD4] activates 129255841 [SMAD3].
  129271217 [PRKAA]/129264303 [PRKAB]/129275292 [PRKAG] activates 129258809 [FOXO3] by phosphorylation.
  129281988 [JNK] activates 129258809 [FOXO3] by phosphorylation.
  129253612 [NLK] inhibits 129258809 [FOXO3] by phosphorylation.
  129261664 [INSR] activates 129259707 [IRS1].
  129259707 [IRS1] activates 129275899 [PIK3CA_B_D]/129276385 [PIK3CA_B_D]/129270766 [PIK3R1_2_3].
  129275899 [PIK3CA_B_D]/129276385 [PIK3CA_B_D]/129270766 [PIK3R1_2_3] activates Phosphatidylinositol-3,4,5-trisphosphate.
  Phosphatidylinositol-3,4,5-trisphosphate activates 129268967 [PDPK1]/129269623 [PDPK1].
  129268967 [PDPK1]/129269623 [PDPK1] activates 129282029 [IKBKA], 129264960 [AKT] and 129280339 [SGK3] by phosphorylation.
  129280339 [SGK3] inhibits 129258809 [FOXO3] by phosphorylation.
  129264960 [AKT] activates 129282029 [IKBKA] by phosphorylation.
  129264960 [AKT] inhibits 129258809 [FOXO3] by phosphorylation.
  129282029 [IKBKA] inhibits 129258809 [FOXO3] by phosphorylation.
  129282029 [IKBKA] inhibits 129281895 [PTEN]/129282008 [PTEN].
  129281895 [PTEN]/129282008 [PTEN] inhibits Phosphatidylinositol-3,4,5-trisphosphate by dephosphorylation.
  129262111 [HOMER] indirectly activates 129275899 [PIK3CA_B_D]/129276385 [PIK3CA_B_D]/129270766 [PIK3R1_2_3].
  129258809 [FOXO3] induces expression of 129262607 [CCNB2] group (129262607 [CCNB2], 129262610 [CCNB2], 129279219 [CCNB3], 129279596 [CCNB3]), 129283182 [CCND1], 129262047 [CCNG2], 129263870 [PLK1] group (129263870 [PLK1], 129271108 [PLK2], 129271109 [PLK2], 129260936 [PLK4]), 129270876 [GADD45]/129271839 [GADD45], 129272549 [BNIP3], 129269363 [ATG12], 129254472 [GABARAP]/129254473 [GABARAP], 129283193 [katE], 129258454 [SOD2]/129259042 [SOD2]/129266688 [SOD2], 129259702 [ATM], 129279435 [pckA], 129257271 [G6PC] and 129280309 [FBXO25_32]/129280311 [FBXO25_32].
  129256913 [P38] activates 129258809 [FOXO3] by phosphorylation.
  129267758 [PRMT1]/129268289 [PRMT1] activates 129258809 [FOXO3] by methylation.
  129255739 [EGFR] activates 129270264 [GRB2]/129278847 [GRB2].
  129270264 [GRB2]/129278847 [GRB2] activates 129264170 [SOS].
  129264170 [SOS] activates 129263518 [KRAS].
  129263518 [KRAS] activates 129257855 [BRAF].
  129257855 [BRAF] activates 129261697 [MAP2K2] by phosphorylation.
  129261697 [MAP2K2] activates 129255010 [ERK] by phosphorylation.
  129255010 [ERK] inhibits 129258809 [FOXO3] by phosphorylation.

Genes
  129264215: transforming growth factor beta-2 proprotein-like [K13376]
  129255925: TGF-beta receptor type-1-like [K04674; EC 2.7.11.30]
  129256625: TGF-beta receptor type-2-like [K04388; EC 2.7.11.30]
  129257547: mothers against decapentaplegic homolog 4-like isoform X1 [K04501]
  129255841: mothers against decapentaplegic homolog 3-like [K23605]
  129271217: 5'-AMP-activated protein kinase catalytic subunit alpha-2-like [K07198; EC 2.7.11.31]
  129264303: 5'-AMP-activated protein kinase subunit beta-2-like isoform X1 [K07199]
  129275292: 5'-AMP-activated protein kinase subunit gamma-2-like [K07200]
  129253612: serine/threonine-protein kinase NLK2-like [K04468; EC 2.7.11.24]
  129270719: S-phase kinase-associated protein 2-like [K03875]
  129261031: histone lysine acetyltransferase CREBBP-like [K04498; EC 2.3.1.48]
  129281988: stress-activated protein kinase JNK-like isoform X1 [K04440; EC 2.7.11.24]
  129261664: LOW QUALITY PROTEIN: insulin-like peptide receptor [K04527; EC 2.7.10.1]
  129259707: LOW QUALITY PROTEIN: insulin receptor substrate 1-like [K16172]
  129275899: phosphatidylinositol 4,5-bisphosphate 3-kinase catalytic subunit beta isoform-like [K00922; EC 2.7.1.153]
  129276385: phosphatidylinositol 4,5-bisphosphate 3-kinase catalytic subunit alpha isoform-like [K00922; EC 2.7.1.153]
  129270766: phosphatidylinositol 3-kinase regulatory subunit alpha-like [K02649]
  129268967: 3-phosphoinositide-dependent protein kinase 1-like [K06276; EC 2.7.11.1]
  129269623: 3-phosphoinositide-dependent protein kinase 1-like [K06276; EC 2.7.11.1]
  129282029: inhibitor of nuclear factor kappa-B kinase subunit alpha-like [K04467; EC 2.7.11.10]
  129281895: phosphatidylinositol 3,4,5-trisphosphate 3-phosphatase and dual-specificity protein phosphatase PTEN-like [K01110; EC 3.1.3.16, 3.1.3.48, 3.1.3.67]
  129282008: phosphatidylinositol 3,4,5-trisphosphate 3-phosphatase and dual-specificity protein phosphatase PTEN-like [K01110; EC 3.1.3.16, 3.1.3.48, 3.1.3.67]
  129264960: RAC-alpha serine/threonine-protein kinase-like [K04456; EC 2.7.11.1]
  129280339: serine/threonine-protein kinase Sgk1-like [K13304; EC 2.7.11.1]
  129258809: forkhead box protein O1-like [K09408]
  129262111: homer protein homolog 2-like [K15010]
  129255739: receptor tyrosine-protein kinase erbB-4-like [K04361; EC 2.7.10.1]
  129270264: growth factor receptor-bound protein 2-like [K04364]
  129278847: growth factor receptor-bound protein 2-like [K04364]
  129264170: son of sevenless homolog 2-like [K03099]
  129263518: GTPase HRas-like [K07827]
  129257855: serine/threonine-protein kinase A-Raf-like [K04365; EC 2.7.11.1]
  129261697: dual specificity mitogen-activated protein kinase kinase 1-like [K04369; EC 2.7.12.2]
  129255010: mitogen-activated protein kinase 3-like [K04371; EC 2.7.11.24]
  129256913: mitogen-activated protein kinase 14-like [K04441; EC 2.7.11.24]
  129267758: protein arginine N-methyltransferase 1-like [K11434; EC 2.1.1.319]
  129268289: protein arginine N-methyltransferase 1-like [K11434; EC 2.1.1.319]
  129265024: forkhead box protein G1-like [K09385]
  129262607: G2/mitotic-specific cyclin-B-like [K21770]
  129262610: G2/mitotic-specific cyclin-B-like [K21770]
  129279219: LOW QUALITY PROTEIN: G2/mitotic-specific cyclin-B3-like [K21771]
  129279596: LOW QUALITY PROTEIN: G2/mitotic-specific cyclin-B3-like [K21771]
  129283182: G1/S-specific cyclin-D1-like [K04503]
  129262047: cyclin-G2-like [K10146]
  129263870: serine/threonine-protein kinase PLK1-like [K06631; EC 2.7.11.21]
  129271108: serine/threonine-protein kinase PLK2-like [K08861; EC 2.7.11.21]
  129271109: serine/threonine-protein kinase PLK2-like [K08861; EC 2.7.11.21]
  129260936: serine/threonine-protein kinase PLK4-like [K08863; EC 2.7.11.21]
  129270876: growth arrest and DNA damage-inducible protein GADD45 gamma-like [K04402]
  129271839: growth arrest and DNA damage-inducible protein GADD45 gamma-like [K04402]
  129272549: BCL2/adenovirus E1B 19 kDa protein-interacting protein 3-like [K15464]
  129269363: autophagy protein 12-like [K08336]
  129254472: gamma-aminobutyric acid receptor-associated protein-like 2 [K08341]
  129254473: gamma-aminobutyric acid receptor-associated protein-like 2 [K08341]
  129283193: catalase-like [K03781; EC 1.11.1.6]
  129258454: superoxide dismutase [Mn], mitochondrial-like [K04564; EC 1.15.1.1]
  129259042: superoxide dismutase [Mn], mitochondrial-like [K04564; EC 1.15.1.1]
  129266688: superoxide dismutase [Mn]-like [K04564; EC 1.15.1.1]
  129259702: serine-protein kinase ATM-like [K04728; EC 2.7.11.1]
  129279435: phosphoenolpyruvate carboxykinase, cytosolic [GTP]-like [K01596; EC 4.1.1.32]
  129257271: glucose-6-phosphatase catalytic subunit 1-like [K01084; EC 3.1.3.9]
  129280309: F-box only protein 32-like [K10305]
  129280311: F-box only protein 32-like [K10305]
